Organism: Monascus purpureus. Proteins placed by automatic annotation (unreviewed entries).

Sub-pathway: L-threonine from L-aspartate
Step 3 of 5: homoserine dehydrogenase (EC 1.1.1.3). Genes: MPDQ_000453 (A0A507QT67)
  L-homoserine + NADP(+) = L-aspartate 4-semialdehyde + NADPH + H(+) [RHEA:15761]
Step 4 of 5: homoserine kinase (EC 2.7.1.39). Genes: THR1 (MPDQ_005078, A0A507R1Q6)
  L-homoserine + ATP = O-phospho-L-homoserine + ADP + H(+) [RHEA:13985]

Pathway: L-threonine biosynthesis (amino-acid biosynthesis) in Monascus purpureus.
